# Mycolic acid biosynthesis - Burkholderiales bacterium YL45
KEGG pathway bbay00074
Organism: Burkholderiales bacterium YL45 (Prokaryotes > Bacteria > Betaproteobacteria > unclassified Burkholderiales)
Projected from a reference pathway through KEGG orthologs, so not all of it need apply to this organism.
Class: Metabolism > Lipid metabolism

[Reactions]
- Malonyl-CoA + Acyl-carrier protein => Malonyl-[acyl-carrier protein]. Malonyl-CoA + Acyl-carrier protein <=> CoA + Malonyl-[acyl-carrier protein] (R01626, EC 2.3.1.39). Catalysed by [acyl-carrier-protein] S-malonyltransferase: A4V04_02870.
- Apo-[acyl-carrier protein] => Acyl-carrier protein. CoA + Apo-[acyl-carrier protein] <=> Adenosine 3',5'-bisphosphate + Acyl-carrier protein (R01625, EC 2.7.8.7). Catalysed by holo-[acyl-carrier protein] synthase: A4V04_02920.

[Other genes on the map]
- A4V04_02880: acyl carrier protein [K02078]
